One subsystem of AGORA2 Butyricicoccus pullicaecorum 1 2, a genome-scale metabolic model of Butyricicoccus pullicaecorum 1 2, version 2.01: 10 reactions and 13 genes.

- D-Erythrose 4-phosphate + Water + Phosphoenolpyruvate -> 2-Dehydro-3-deoxy-D-arabino-heptonate 7-phosphate + hydrogenphosphate in the cytosol. 3-deoxy-D-arabino-heptulosonate 7-phosphate synthetase (EC 4.1.2.15), encoded by unknown genes and (g.31101.CDS.845 or g.31101.CDS.4).
- 2-Dehydro-3-deoxy-D-arabino-heptonate 7-phosphate -> 3-Dehydroquinate + hydrogenphosphate in the cytosol. 3-dehydroquinate synthase (EC 4.2.3.4), encoded by g.31101.CDS.907.
- 3-Dehydroquinate -> 3-Dehydroshikimate + Water in the cytosol. 3-dehydroquinate dehydratase, irreversible (EC 4.2.1.10), encoded by g.31101.CDS.1719.
- L-Arogenate + Oxaloacetate <-> L-aspartate + Prephenate in the cytosol. L-arogenate:2-oxoglutarate aminotransferase (EC 2.6.1.57), encoded by 1203606.4.415_21.peg or 1203606.4.450_20.peg or 1203606.4.490_21.peg or 1203606.4.650_16_21.peg or 1203606.4.650_16_21.peg or 1203606.4.848_21.peg.
- proton + Prephenate -> Carbon dioxide + Water + keto-phenylpyruvate in the cytosol. prephenate dehydratase (EC 4.2.1.51), encoded by 1203606.4.118_10_13.peg.
- 2-Oxoglutarate + L-phenylalanine <-> L-glutamate + keto-phenylpyruvate in the cytosol. Phenylalanine Transaminase (EC 2.6.1.1, 2.6.1.42, 2.6.1.5, 2.6.1.57, 2.6.1.58, 2.6.1.9), encoded by 1203606.4.415_21.peg or 1203606.4.450_20.peg or 1203606.4.490_21.peg or 1203606.4.650_16_21.peg or 1203606.4.650_16_21.peg or 1203606.4.848_21.peg.
- ATP + Shikimate -> ADP + proton + Shikimate 5-phosphate in the cytosol. shikimate kinase (EC 2.7.1.71), encoded by 1203606.4.116_1.peg.
- Phosphoenolpyruvate + Shikimate 5-phosphate <-> 5-O-(1-Carboxyvinyl)-3-phosphoshikimate + hydrogenphosphate in the cytosol. 3-phosphoshikimate 1-carboxyvinyltransferase (EC 2.5.1.19), encoded by 1203606.4.117.peg.
- 5-O-(1-Carboxyvinyl)-3-phosphoshikimate -> chorismate + hydrogenphosphate in the cytosol. chorismate synthase (EC 4.2.3.5), encoded by 1203606.4.119_9.peg.
- chorismate -> Prephenate in the cytosol. chorismate mutase (EC 5.4.99.5), encoded by 1203606.4.118_10_13.peg.

Genes: 1203606.4.118_10_13.peg, 1203606.4.119_9.peg, g.31101.CDS.845, g.31101.CDS.4, g.31101.CDS.907, g.31101.CDS.1719, 1203606.4.415_21.peg, 1203606.4.450_20.peg, 1203606.4.490_21.peg, 1203606.4.650_16_21.peg, 1203606.4.848_21.peg, 1203606.4.117.peg, 1203606.4.116_1.peg

Subsystem: Phenylalanine metabolism